A KEGG organism pathway
Organism: Lentzea guizhouensis (Prokaryotes > Bacteria > Actinomycetota > Lentzea)
The steps and any description are KEGG's general ones. This genome's genes are matched to them by orthology.

Genes:
BBK82_12900: endonuclease III [K10773; EC 3.2.2.-, 4.2.99.18]
BBK82_21645: uracil-DNA glycosylase [K03648; EC 3.2.2.27]
BBK82_12385: adenine glycosylase [K03575; EC 3.2.2.31]
BBK82_24630: 3-methyladenine DNA glycosylase [K03652; EC 3.2.2.21]
BBK82_21725: DNA-formamidopyrimidine glycosylase [K10563; EC 3.2.2.23, 4.2.99.18]
BBK82_14155: DNA lyase [K10563; EC 3.2.2.23, 4.2.99.18]
BBK82_04770: DNA glycosylase [K05522; EC 3.2.2.-, 4.2.99.18]
BBK82_22810: DNA glycosylase [K05522; EC 3.2.2.-, 4.2.99.18]
BBK82_42710: hypothetical protein [K05522; EC 3.2.2.-, 4.2.99.18]
BBK82_09815: AraC family transcriptional regulator [K13529; EC 3.2.2.21]
BBK82_20075: hypothetical protein [K13529; EC 3.2.2.21]
BBK82_09555: 3-methyladenine DNA glycosylase [K01246; EC 3.2.2.20]
BBK82_25895: mismatch-specific DNA-glycosylase [K03649; EC 3.2.2.28]
BBK82_28025: uracil-DNA glycosylase [K21929; EC 3.2.2.27]
BBK82_10230: uracil-DNA glycosylase [K21929; EC 3.2.2.27]
BBK82_03040: exodeoxyribonuclease III [K01142; EC 3.1.11.2]
BBK82_18425: exodeoxyribonuclease III [K01142; EC 3.1.11.2]
BBK82_14850: deoxyribonuclease IV [K01151; EC 3.1.21.2]
BBK82_23915: DNA polymerase I [K02335; EC 2.7.7.7]
BBK82_21325: DNA ligase (NAD(+)) LigA [K01972; EC 6.5.1.2]
BBK82_32765: DNA ligase (NAD(+)) LigA [K01972; EC 6.5.1.2]

Name of this pathway: Base excision repair - Lentzea guizhouensis
KEGG pathway led03410
Class: Genetic Information Processing > Replication and repair

Base excision repair (BER) is the predominant DNA damage repair pathway for the processing of small base lesions, derived from oxidation and alkylation damages. BER is normally defined as DNA repair initiated by lesion-specific DNA glycosylases and completed by either of the two sub-pathways: short-patch BER where only one nucleotide is replaced and long-patch BER where 2-13 nucleotides are replaced. Each sub-pathway of BER relies on the formation of protein complexes that assemble at the site of the DNA lesion and facilitate repair in a coordinated fashion. This process of complex formation appears to provide an increase in specificity and efficiency to the BER pathway, thereby facilitating the maintenance of genome integrity by preventing the accumulation of highly toxic repair intermediates.
